acyl-[acyl-carrier protein] thioesterase pathway

Organism: Salvia miltiorrhiza Bunge
Source: RedsageCyc enzyme list, placed on PMN pathways by enzyme name (computationally predicted pathway/genome database)

Reaction steps:
1. an acyl-[acyl-carrier protein] + H2O => a fatty acid + a soluble [acyl-carrier protein] + H+ (EC 3.1.2.14; RXN-7902)
   enzyme: acyl-[acp] thioesterase, encoded by SMIL_00012139, SMIL_00015976, SMIL_00018866

Genes (3): SMIL_00012139, SMIL_00015976, SMIL_00018866

Identifier: PWY-5142
Synonyms: acyl-ACP thioesterase pathway; acyl-[acp] thioesterase pathway
Pathway class: Fatty Acid and Lipid Biosynthesis
Linked pathways: a fatty acid -> long-chain fatty acid activation
Evidence in the reference record: computational

Summary (from the reference record of this pathway):
Acyl-ACP thioesterase releases free fatty acids from Acyl-ACPs, synthesized from de novo fatty acid biosynthesis (see fatty acid elongation -- saturated). The reaction terminates fatty acid biosynthesis. In plants, fatty acid biosynthesis occurs in the plastid and thus requires plastid-localized acyl-ACP thioesterases. The main products of acyl-ACP thioesterase are oleate (C18:0) and to a lesser extent palmitate (C16:0) in the vegetative tissues of all plants. The released free fatty acids are re-esterified to coenzyme A in the plastid envelope and exported out of plastid. There are two isoforms of acyl-ACP thioesterase, FatA and FatB. Substrate specificity of these isoforms determines the chain length and level of saturated fatty acids in plants. The highest activity of FatA is with C18:1-ACP. FatA has very low activities towards other acyl-ACPs when compared with C18:1-ACP. FatB has highest activity with C16:0-ACP. It also has significant high activity with C18:1-ACP, followed by C18:0-ACP and C16:1-ACP. Kinetics studies of FatA and FatB indicate that their substrate specificities with different acyl-ACPs came from the Kcat values, rather than from Km. Km values of the two isoforms with different substrates are similar, in the micromolar order. Domain swapping of FatA and FatB indicates the N-terminus of the isoforms determines their substrate specificities[PMID 12061798]. For those plants which predominantly accumulate medium-chain length saturated fatty acids in seeds, they evolved with specialized FatB and/or FatA thioesterases[PMID 11337402]. For example, laurate (12:0) is the predominant seed oil in coconut. Correspondingly, the medium-chain specific acyl-ACP thioesterase activity was detected in coconut seeds.
